MapMan bin: Multi-process regulation > G-protein-dependent signalling > heterotrimeric G-protein complex > component beta
Species: Tarenaya hassleriana
Database: MapMan bin assignment (PLAZA 5.0)
Identifier: 27.9.2.3
Parent bin: Multi-process regulation > G-protein-dependent signalling > heterotrimeric G-protein complex

Genes assigned to this bin (2):
- THA.LOC104804353
- THA.LOC104807323
